Organism: Photobacterium halotolerans. Proteins placed by automatic annotation (unreviewed entries).

Sub-pathway: FAD from FMN
Step 1 of 1: FAD synthase (EC 2.7.7.2); riboflavin kinase (EC 2.7.1.26). Genes: KY46_02420 (A0A0F5VIL4)
  FMN + ATP + H(+) = FAD + diphosphate [RHEA:17237]
  riboflavin + ATP = FMN + ADP + H(+) [RHEA:14357]

Pathway: FAD biosynthesis (cofactor biosynthesis) in Photobacterium halotolerans.
